Clusters of the STRING functional association network
Organism: Ovis aries
Each line gives the genes, then the name.

W5NPU3_SHEEP, AHDC1, W5P5L5_SHEEP, PTBP3, DEDD, ZNF114, SCAI, W5Q5C3_SHEEP, W5QAD8_SHEEP, ENDOU, KIAA1522 -> Mostly uncharacterized, incl. Carboxymethylenebutenolidase homolog, and Death effector domain-containing protein
AHDC1, W5P5L5_SHEEP, DEDD, SCAI, ENDOU, KIAA1522 -> Mixed, incl. Death effector domain-containing protein, and Domain of unknown function DUF4683
W5NRS7_SHEEP, MPPE1, ADGB, NGB, TG, W5P7M2_SHEEP, SEC14L1, METTL23, CYGB, RHBDF2, UBE2O, RHBDF1, MPG, PGAP6, RHBDL1, IGFALS, LLCFC1, HMGXB4, MB, FOXRED2, SNORC, CLIP4, W5QFX8_SHEEP -> Mixed, incl. Rhomboid family, and Intracellular oxygen transport
MPPE1, ADGB, NGB, TG, SEC14L1, METTL23, CYGB, PGAP6, HMGXB4, MB, FOXRED2 -> Mixed, incl. Intracellular oxygen transport, and Histone H3-R17 methylation
MPPE1, SEC14L1, METTL23, PGAP6, HMGXB4, FOXRED2 -> Mixed, incl. Histone H3-R17 methylation, and Protein of unknown function (DUF3522)
ADGB, NGB, TG, CYGB, MB -> Intracellular oxygen transport, and Iodide transport
W5P7M2_SHEEP, RHBDF1, MPG, RHBDL1, CLIP4, W5QFX8_SHEEP -> Rhomboid family, and Protein-glycine ligase activity, initiating
MMRN2, PCDH12, W5NX93_SHEEP, W5NXE9_SHEEP, FHOD1, RNF121, SLC29A2, CTDSP2, RIT1, ALKBH6, ADGRA3, ZNF24, DUSP7, IRF2, FAM171A1, FKBPL, AGTPBP1, CHFR, GXYLT2, TBRG1, TMEM175, ISM1, ADGRF5, GPR68, ADAMTS12, PTP4A1, W5PSB1_SHEEP, HES3, SPDYC, ARHGAP18, DISP1, W5Q235_SHEEP, W5Q448_SHEEP, RBM46, KLF10, USHBP1, IRF2BP2, C11orf91, FBXO3, AGAP1, SPDYA, CERK, GXYLT1, HSPBAP1, ZNF687 -> Mostly uncharacterized, incl. Cell cycle regulatory protein Speedy, and UDP-xylosyltransferase activity
W5NX93_SHEEP, SLC29A2, CTDSP2, RIT1, ADGRA3, DUSP7, IRF2, FAM171A1, AGTPBP1, CHFR, GXYLT2, TBRG1, PTP4A1, W5PSB1_SHEEP, SPDYC, DISP1, W5Q235_SHEEP, RBM46, KLF10, IRF2BP2, C11orf91, FBXO3, AGAP1, SPDYA, CERK, GXYLT1, HSPBAP1, ZNF687 -> Mostly uncharacterized, incl. Cell cycle regulatory protein Speedy, and Glycosyl transferase family 8
DHX35, PPIG, DHX38, PRPF18, SYF2, CWC25, CDC40, YJU2, SLU7, SRRM3, CWC22 -> Mixed, incl. Second spliceosomal transesterification activity, and Catalytic step 1 spliceosome
W5NX93_SHEEP, CTDSP2, RIT1, ADGRA3, DUSP7, IRF2, FAM171A1, AGTPBP1, GXYLT2, W5PSB1_SHEEP, SPDYC, DISP1, W5Q235_SHEEP, RBM46, IRF2BP2, AGAP1, SPDYA, CERK, GXYLT1, HSPBAP1, ZNF687 -> Mixed, incl. Cell cycle regulatory protein Speedy, and Glycosyl transferase family 8
W5NX93_SHEEP, CTDSP2, RIT1, IRF2, AGTPBP1, GXYLT2, W5PSB1_SHEEP, SPDYC, DISP1, RBM46, IRF2BP2, AGAP1, SPDYA, GXYLT1, HSPBAP1, ZNF687 -> Mixed, incl. Cell cycle regulatory protein Speedy, and Glycosyl transferase family 8
CTDSP2, RIT1, AGTPBP1, GXYLT2, W5PSB1_SHEEP, DISP1, RBM46, AGAP1, GXYLT1, HSPBAP1, ZNF687 -> Mixed, incl. Glycosyl transferase family 8, and MMPL family
CTDSP2, RIT1, DISP1, RBM46, ZNF687 -> Mixed, incl. MMPL family, and Zinc finger protein 532-like
ADGRA3, DUSP7, FAM171A1, W5Q235_SHEEP, CERK -> Mixed, incl. Ceramide kinase activity, and Unkempt, zinc finger domain 1
SLC29A2, TBRG1, KLF10, C11orf91, FBXO3 -> Mixed, incl. ApaG domain, and Guanine transport
DHX38, CWC25, CDC40, YJU2, SLU7, CWC22 -> Catalytic step 1 spliceosome, and mRNA 3-splice site recognition
MMRN2, PCDH12, W5NXE9_SHEEP, FHOD1, RNF121, ALKBH6, ZNF24, FKBPL, TMEM175, ISM1, ADGRF5, GPR68, ADAMTS12, HES3, ARHGAP18, W5Q448_SHEEP, USHBP1 -> Mostly uncharacterized, incl. N-box binding, and RING finger protein RNF121/RNF175
MMRN2, PCDH12, W5NXE9_SHEEP, ZNF24, FKBPL, ISM1, ADGRF5, HES3, ARHGAP18, USHBP1 -> Mixed, incl. N-box binding, and Harmonin-binding protein USHBP1-like
ZNF24, FKBPL, ISM1, HES3, ARHGAP18 -> Mixed, incl. N-box binding, and C-palmitoyltransferase activity
MMRN2, PCDH12, W5NXE9_SHEEP, ADGRF5, USHBP1 -> Mixed, incl. Harmonin-binding protein USHBP1-like, and C1q domain
FHOD1, RNF121, ALKBH6, GPR68, ADAMTS12 -> Mixed, incl. RING finger protein RNF121/RNF175, and Positive regulation of osteoclast development
KIAA1109, PLXDC2, W5NUH3_SHEEP, W5NX41_SHEEP, PUS7, ZNF852, ZKSCAN7, RNASET2, PLSCR4, PLBD2, DTX1, ARL6IP6, CFAP73, W5PEK5_SHEEP, RITA1, IQCD, CFAP100, KCNN4, DNAJC16, RNF38, CCDC38, CDH6, ADNP, ZNF660, FAM177B, RFTN2, B3GNTL1, ACBD5, NREP, MEGF6, HIPK3, PJA2, HIPK1, SLC12A1 -> Mostly uncharacterized, incl. Domain of unknown function (DUF4200), and RBPJ-interacting and tubulin associated protein
PLXDC2, W5NUH3_SHEEP, W5NX41_SHEEP, ZNF852, ZKSCAN7, PLSCR4, DTX1, CFAP73, RITA1, IQCD, CFAP100, KCNN4, DNAJC16, RNF38, CCDC38, CDH6, ADNP, ZNF660, ACBD5, NREP, MEGF6, HIPK3, PJA2, HIPK1, SLC12A1 -> Mixed, incl. Domain of unknown function (DUF4200), and RBPJ-interacting and tubulin associated protein
W5NUH3_SHEEP, DTX1, RITA1, IQCD, KCNN4, DNAJC16, CDH6, ADNP, ACBD5, MEGF6, HIPK3, PJA2, HIPK1 -> Mixed, incl. RBPJ-interacting and tubulin associated protein, and ADNP, zinc finger domain
W5NUH3_SHEEP, DTX1, RITA1, IQCD, KCNN4, MEGF6, HIPK3, HIPK1 -> Mixed, incl. RBPJ-interacting and tubulin associated protein, and Lens induction in camera-type eye
DNAJC16, CDH6, ADNP, ACBD5, PJA2 -> Mixed, incl. ADNP, zinc finger domain, and Positive regulation of toll-like receptor 2 signaling pathway
PLXDC2, W5NX41_SHEEP, ZNF852, ZKSCAN7, PLSCR4, CFAP73, CFAP100, RNF38, CCDC38, ZNF660, NREP, SLC12A1 -> Mixed, incl. Domain of unknown function (DUF4200), and Plexin domain-containing protein
PLXDC2, ZNF852, ZKSCAN7, PLSCR4, RNF38, NREP, SLC12A1 -> Mixed, incl. Plexin domain-containing protein, and Solute carrier family 12 member 1/2
W5NX41_SHEEP, CFAP73, CFAP100, CCDC38, ZNF660 -> Domain of unknown function (DUF4200)
KIAA1109, PUS7, RNASET2, W5PEK5_SHEEP, B3GNTL1 -> Mixed, incl. Pseudouridine synthase, TruD, and N-acetylneuraminate lyase activity
W5NPG0_SHEEP, ADGRG3, LRRIQ4, ZNF467, ADGRA2, BEST4, ADGRL1, ZPR1, W5NW98_SHEEP, LRRC4, W5NWJ3_SHEEP, LRRC8E, W5P378_SHEEP, W5P3S4_SHEEP, TTYH3, ZNF568, W5P776_SHEEP, ADGRE5, P2RY10, TENM4, W5P8B5_SHEEP, HDGF, ZFP1, W5PA94_SHEEP, TENM3, CD55, LRRC8A, SPOUT1, MFHAS1, LRRC8D, RTBDN, BEST2, DEPDC1, ADGRF2, LRRC43, TTYH2, ADGRL2, W5PXQ9_SHEEP, TENM1, W5PXW5_SHEEP, TENM2, ZBTB44, LRRC8B, LRRC8C, IL16, W5QBJ3_SHEEP, W5QII8_SHEEP, W5QIP9_SHEEP, W5QIS2_SHEEP, W5QIS6_SHEEP -> Mixed, incl. Teneurin Intracellular Region, and Volume-sensitive anion channel activity
W5NPG0_SHEEP, ADGRG3, LRRIQ4, ZNF467, ADGRA2, BEST4, ADGRL1, W5NW98_SHEEP, LRRC4, W5NWJ3_SHEEP, LRRC8E, W5P378_SHEEP, W5P3S4_SHEEP, TTYH3, ZNF568, W5P776_SHEEP, ADGRE5, P2RY10, TENM4, W5P8B5_SHEEP, W5PA94_SHEEP, TENM3, CD55, LRRC8A, SPOUT1, MFHAS1, LRRC8D, RTBDN, BEST2, DEPDC1, ADGRF2, LRRC43, TTYH2, ADGRL2, W5PXQ9_SHEEP, TENM1, W5PXW5_SHEEP, TENM2, ZBTB44, LRRC8B, LRRC8C, W5QBJ3_SHEEP, W5QII8_SHEEP, W5QIP9_SHEEP, W5QIS6_SHEEP -> Mixed, incl. Teneurin Intracellular Region, and Volume-sensitive anion channel activity
ADGRG3, LRRIQ4, ZNF467, ADGRA2, BEST4, ADGRL1, W5NW98_SHEEP, LRRC4, W5NWJ3_SHEEP, LRRC8E, W5P378_SHEEP, W5P3S4_SHEEP, TTYH3, ZNF568, W5P776_SHEEP, ADGRE5, P2RY10, TENM4, W5P8B5_SHEEP, W5PA94_SHEEP, TENM3, CD55, LRRC8A, SPOUT1, MFHAS1, LRRC8D, RTBDN, BEST2, DEPDC1, ADGRF2, LRRC43, TTYH2, ADGRL2, TENM1, W5PXW5_SHEEP, TENM2, ZBTB44, LRRC8B, LRRC8C, W5QBJ3_SHEEP -> Mixed, incl. Teneurin Intracellular Region, and Volume-sensitive anion channel activity
ADGRG3, ADGRA2, ADGRL1, W5NW98_SHEEP, W5P378_SHEEP, W5P3S4_SHEEP, W5P776_SHEEP, ADGRE5, P2RY10, TENM4, W5P8B5_SHEEP, W5PA94_SHEEP, TENM3, CD55, MFHAS1, ADGRF2, ADGRL2, TENM1, W5PXW5_SHEEP, TENM2, W5QBJ3_SHEEP -> Teneurin Intracellular Region, and GPS motif
ADGRG3, ADGRA2, ADGRL1, W5NW98_SHEEP, W5P776_SHEEP, P2RY10, TENM4, W5P8B5_SHEEP, W5PA94_SHEEP, TENM3, ADGRF2, ADGRL2, TENM1, W5PXW5_SHEEP, TENM2 -> Teneurin Intracellular Region, and Latrotoxin receptor activity
ADGRL1, W5P776_SHEEP, W5P8B5_SHEEP, W5PA94_SHEEP, TENM3, TENM1, TENM2 -> Teneurin Intracellular Region, and Latrotoxin receptor activity
W5P378_SHEEP, W5P3S4_SHEEP, ADGRE5, CD55, W5QBJ3_SHEEP -> GPCR family 2, EMR1-like receptor, and GPCR, family 2, ADGRE2/ADGRE5
LRRIQ4, ZNF467, LRRC8E, TTYH3, LRRC8A, SPOUT1, LRRC8D, TTYH2, ZBTB44, LRRC8B, LRRC8C -> Volume-sensitive anion channel activity, and Maintenance of centrosome location
LRRC8E, LRRC8A, LRRC8D, LRRC8B, LRRC8C -> LRRC8, pannexin-like TM region
